Tetrahydrofolate interconversion in Acetomicrobium mobile DSM 13181

Class: One-carbon metabolism. Proteins placed by automatic annotation (unreviewed entries).

Member: glycine hydroxymethyltransferase (EC 2.1.2.1). Genes: glyA (Anamo_1366, I4BXG8)
  (6R)-5,10-methylene-5,6,7,8-tetrahydrofolate + glycine + H2O = (6S)-5,6,7,8-tetrahydrofolate + L-serine [RHEA:15481]
Member: glycine hydroxymethyltransferase (EC 2.1.2.1); D-alanine 2-hydroxymethyltransferase (EC 2.1.2.7). Genes: mshmt (Anamo_1061, I4BWM9)
  (6R)-5,10-methylene-5,6,7,8-tetrahydrofolate + glycine + H2O = (6S)-5,6,7,8-tetrahydrofolate + L-serine [RHEA:15481]
  (6R)-5,10-methylene-5,6,7,8-tetrahydrofolate + D-alanine + H2O = 2-methylserine + (6S)-5,6,7,8-tetrahydrofolate [RHEA:10064]
Member: methylenetetrahydrofolate reductase (NADH) (EC 1.5.1.54); methylenetetrahydrofolate reductase [NAD(P)H] (EC 1.5.1.20). Genes: Anamo_0211 (I4BUC1)
  (6S)-5-methyl-5,6,7,8-tetrahydrofolate + NAD(+) = (6R)-5,10-methylene-5,6,7,8-tetrahydrofolate + NADH + H(+) [RHEA:19821]
Member: formate--tetrahydrofolate ligase (EC 6.3.4.3). Genes: fhs (Anamo_0647, I4BVI9)
  (6S)-5,6,7,8-tetrahydrofolate + formate + ATP = (6R)-10-formyltetrahydrofolate + ADP + phosphate [RHEA:20221]
